# Amino acid metabolism > degradation > methionine

Organism: Medicago truncatula
Source: MapMan bin assignment (PLAZA 5.0)

Amino acid metabolism > degradation > methionine > methionine gamma-lyase (2):
Medtr1g077890 Medtr3g080850

Identifier: 4.2.9
Parent bin: Amino acid metabolism > degradation
Child terms with annotated genes: Amino acid metabolism > degradation > methionine > methionine gamma-lyase (2)
